Organism: Plantibacter sp. PA-3-X8, genome GCF_003856975.1 (Actinomycetota); 7 of 7 orthologous groups of one pathway present.

- SsuD, Pyrimidine monooxygenase RutA (COG2141; EC 1.14.99.46): EAO79_RS01595 (WP_124767536.1, 489 aa), EAO79_RS01610 (WP_124767539.1, 460 aa), EAO79_RS02070 (WP_159876141.1, 337 aa), EAO79_RS06505 (WP_124768438.1, 456 aa), EAO79_RS13310 (WP_124769281.1, 443 aa), EAO79_RS13330 (WP_124769283.1, 347 aa), EAO79_RS14765 (WP_124769421.1, 349 aa), EAO79_RS15650 (WP_079707385.1, 387 aa), EAO79_RS15665 (WP_124769540.1, 346 aa), EAO79_RS16330 (WP_241160913.1, 506 aa)
- PncA, Ureidoacrylate amidohydrolase (COG1335; EC 3.5.1.110): EAO79_RS17240 (WP_124769730.1, 191 aa), EAO79_RS17750 (WP_124769809.1, 209 aa), EAO79_RS18105 (WP_124769873.1, 208 aa)
- RidA, Enamine deaminase RidA (COG0251; EC 3.5.99.10): EAO79_RS04050 (WP_124767879.1, 133 aa), EAO79_RS04405 (WP_079704440.1, 125 aa), EAO79_RS04460 (WP_079704451.1, 134 aa), EAO79_RS18250 (WP_079706877.1, 156 aa)
- NfnB, Malonic semialdehyde reductase (COG0778; EC 1.1.1.298): EAO79_RS07550 (WP_079704973.1, 193 aa), EAO79_RS10065 (WP_124768890.1, 182 aa)
- YdfG, 3-hydroxy acid dehydrogenase (COG4221; 1.1.1.298;EC 1.1.1.381): EAO79_RS02470 (WP_124767660.1, 242 aa), EAO79_RS16365 (WP_206428246.1, 258 aa), EAO79_RS17295 (WP_124769738.1, 248 aa)
- RutF, NADH-flavin reductase (COG1853; EC 1.5.1.42): EAO79_RS06830 (WP_124768488.1, 179 aa), EAO79_RS10375 (WP_205125846.1, 210 aa)
- UraA, Xanthine/uracil permease (COG2233): EAO79_RS15720 (WP_079707128.1, 425 aa)

Pathway or system: Pyrimidine degradation.
